Novobiocin biosynthesis - Entomomonas asaccharolytica
KEGG pathway eaz00401
Organism: Entomomonas asaccharolytica (Prokaryotes > Bacteria > other Gammaproteobacteria > Entomomonas)
Genes are placed on KEGG's reference pathway by orthology. The organism may not use every step.
Class: Metabolism > Biosynthesis of other secondary metabolites

[Reactions]
  L-Tyrosine <=> 3-(4-Hydroxyphenyl)pyruvate. L-Tyrosine + 2-Oxoglutarate <=> 3-(4-Hydroxyphenyl)pyruvate + L-Glutamate (R00734, EC 2.6.1.57, 2.6.1.9). Catalysed by histidinol-phosphate aminotransferase: JHT90_04710; aromatic-amino-acid transaminase: JHT90_09005, JHT90_14850.
  Prephenate => 3-(4-Hydroxyphenyl)pyruvate. Prephenate + NAD+ <=> 3-(4-Hydroxyphenyl)pyruvate + CO2 + NADH + H+ (R01728, EC 1.3.1.12). Catalysed by cyclohexadieny/prephenate dehydrogenase / 3-phosphoshikimate 1-carboxyvinyltransferase: JHT90_05640.
